Caffeine metabolism - Myotis myotis (greater mouse-eared bat)
KEGG pathway mmyo00232
Organism: Myotis myotis (greater mouse-eared bat) (Eukaryotes > Animals > Mammals > Chiroptera)
Genes are placed on KEGG's reference pathway by orthology. The organism may not use every step.
Class: Metabolism > Biosynthesis of other secondary metabolites

Reactions
- Caffeine => 1,7-Dimethylxanthine. Caffeine + NADPH + Oxygen + H+ <=> 1,7-Dimethylxanthine + NADP+ + Formaldehyde + H2O (R07939, EC 1.14.14.1). Catalysed by cytochrome P450 family 1 subfamily A2: 118675919.
- 1-Methylxanthine => 1-Methyluric acid. 1-Methylxanthine + H2O + Oxygen <=> 1-Methyluric acid + Hydrogen peroxide (R07942, EC 1.17.3.2). Catalysed by xanthine dehydrogenase/oxidase: XDH (118669132).
- 1,3,7-Trimethyluric acid => 3,6,8-Trimethylallantoin. 1,3,7-Trimethyluric acid + Oxygen + 2 H2O <=> 3,6,8-Trimethylallantoin + CO2 + Hydrogen peroxide (R07981, EC 1.7.3.3). Catalysed by urate oxidase: 118676280.
- 1,7-Dimethylxanthine <=> 5-Acetylamino-6-formylamino-3-methyluracil (R07940, EC 2.3.1.5). Catalysed by arylamine N-acetyltransferase: 118651804, 118651805, 118651806, 118652085.
- 1,7-Dimethylxanthine <=> 1-Methylxanthine (R07943, EC 1.14.14.1). Catalysed by cytochrome P450 family 1 subfamily A2: 118675919.
- 1,7-Dimethylxanthine <=> 1,7-Dimethyluric acid (R07945, EC 1.14.14.1). Catalysed by cytochrome P450 family 1 subfamily A2: 118675919.
- 1,7-Dimethylxanthine => 1,7-Dimethyluric acid. 1,7-Dimethylxanthine + Oxygen + H2O <=> 1,7-Dimethyluric acid + Hydrogen peroxide (R07977, EC 1.17.3.2). Catalysed by xanthine dehydrogenase/oxidase: XDH.
- Theobromine => 3,7-Dimethyluric acid. Theobromine + H2O + Oxygen <=> 3,7-Dimethyluric acid + Hydrogen peroxide (R07978, EC 1.17.3.2). Catalysed by xanthine dehydrogenase/oxidase: XDH.
- 7-Methylxanthine => 7-Methyluric acid. 7-Methylxanthine + Oxygen + H2O <=> 7-Methyluric acid + Hydrogen peroxide (R07979, EC 1.17.3.2). Catalysed by xanthine dehydrogenase/oxidase: XDH.
